Nucleotide Salvage Pathway in Sediminibacillus albus CGMCC 1 6502
Subsystem of EMBL GEMs Sediminibacillus albus CGMCC 1 6502, a genome-scale metabolic model of Sediminibacillus albus CGMCC 1 6502. It holds 93 reactions and 48 genes.
The model file names no subsystems; reactions are grouped by the subsystem or pathway that their identifiers have in BiGG, VMH, KEGG or MetaCyc, so a group may be only a fragment of its pathway.

reaction | equation | compartment | EC | gene rule | PMID
2',3'-cyclic-nucleotide phosphodiesterase (CMP) (periplasm) | 2',3'-Cyclic CMP + H2O => 3'-cmp + H+ | periplasm | 3.1.4.16 | WP_093214005.1 | -
3'-nucleotidase (CMP) (periplasm) | 3'-cmp + H2O => Cytidine + Phosphate | periplasm | 3.1.3.6 | WP_093214005.1 | -
2',3'-cyclic-nucleotide phosphodiesterase (AMP) (periplasm) | 2',3'-Cyclic AMP + H2O => 3'-AMP + H+ | periplasm | 3.1.4.16 | WP_093214005.1 | -
3'-nucleotidase (AMP) (periplasm) | 3'-AMP + H2O => Adenosine + Phosphate | periplasm | 3.1.3.6 | WP_093214005.1 | -
2',3'-cyclic-nucleotide phosphodiesterase (GMP) (periplasm) | 2',3'-Cyclic GMP + H2O => 3'-GMP + H+ | periplasm | 3.1.4.16 | WP_093214005.1 | -
3'-nucleotidase (GMP) (periplasm) | 3'-GMP + H2O => Guanosine + Phosphate | periplasm | 3.1.3.6 | WP_093214005.1 | -
Adenylate kinase | AMP + ATP <=> 2 ADP | cytosol | 2.7.4.3 | WP_093217249.1 | -
ATP amine hydrolysis (spontaneous) | ATP + H+ + H2O => ITP + Ammonium | cytosol | 3.5.4.18 | none (spontaneous) | -
Nucleoside-triphosphatase (ITP) | H2O + ITP => H+ + IDP + Phosphate | cytosol | 3.6.1.5 | WP_093210831.1 or WP_093216352.1 | -
Nucleoside triphosphate pyrophosphorylase (itp) | H2O + ITP => H+ + IMP + Diphosphate | cytosol | 3.6.1.8 | WP_093216011.1 or WP_093217537.1 | -
5'-nucleotidase (IMP) | H2O + IMP => Inosine + Phosphate | cytosol | 3.1.3.5 | WP_093211704.1 | -
Purine-nucleoside phosphorylase (Inosine) | Inosine + Phosphate <=> Hypoxanthine + Alpha-D-Ribose 1-phosphate | cytosol | 2.4.2.15 | WP_093210300.1 or WP_093213388.1 | -
Hypoxanthine phosphoribosyltransferase (Hypoxanthine) | Hypoxanthine + 5-Phospho-alpha-D-ribose 1-diphosphate => IMP + Diphosphate | cytosol | 2.4.2.8 | WP_093217510.1 | -
Purine-nucleoside phosphorylase (Deoxyinosine) | Deoxyinosine + Phosphate <=> 2-Deoxy-D-ribose 1-phosphate + Hypoxanthine | cytosol | 2.4.2.4 | WP_093210300.1 or WP_093213388.1 | -
Deoxyuridine phosphorylase | Deoxyuridine + Phosphate <=> 2-Deoxy-D-ribose 1-phosphate + Uracil | cytosol | 2.4.2.4 | WP_093210301.1 | -
Purine-nucleoside phosphorylase (Deoxyadenosine) | Deoxyadenosine + Phosphate <=> 2-Deoxy-D-ribose 1-phosphate + Adenine | cytosol | 2.4.2.1 | WP_093210300.1 or WP_093213388.1 | -
Purine-nucleoside phosphorylase (Deoxyguanosine) | Deoxyguanosine + Phosphate <=> 2-Deoxy-D-ribose 1-phosphate + Guanine | cytosol | 2.4.2.4 | WP_093210300.1 or WP_093213388.1 | -
Thymidine phosphorylase | Phosphate + Thymidine <=> 2-Deoxy-D-ribose 1-phosphate + Thymine | cytosol | 2.4.2.4 | WP_093210301.1 | -
Guanine deaminase | Guanine + H+ + H2O => Ammonium + Xanthine | cytosol | 3.5.4.3 | WP_093211423.1 | -
Purine-nucleoside phosphorylase (Xanthosine) | Phosphate + Xanthosine <=> Alpha-D-Ribose 1-phosphate + Xanthine | cytosol | 2.4.2.1 | WP_093210300.1 or WP_093213388.1 | -
Purine-nucleoside phosphorylase (Adenosine) | Adenosine + Phosphate <=> Adenine + Alpha-D-Ribose 1-phosphate | cytosol | 2.4.2.1 | WP_093210300.1 or WP_093213388.1 | -
Adenine deaminase | Adenine + H+ + H2O => Hypoxanthine + Ammonium | cytosol | 3.5.4.2 | WP_093215674.1 | -
Adenine phosphoribosyltransferase | Adenine + 5-Phospho-alpha-D-ribose 1-diphosphate => AMP + Diphosphate | cytosol | 2.4.2.8 | WP_093216762.1 or WP_093217437.1 | -
Purine-nucleoside phosphorylase (Guanosine) | Guanosine + Phosphate <=> Guanine + Alpha-D-Ribose 1-phosphate | cytosol | 2.4.2.15 | WP_093210300.1 or WP_093213388.1 | -
Guanine phosphoribosyltransferase | Guanine + 5-Phospho-alpha-D-ribose 1-diphosphate => GMP + Diphosphate | cytosol | 2.4.2.8 | WP_093216762.1 or WP_093217437.1 or WP_093217510.1 | -
Guanylate kinase (GMP:ATP) | ATP + GMP <=> ADP + GDP | cytosol | 2.7.4.8 | WP_093210847.1 | -
5'-nucleotidase (GMP) | GMP + H2O => Guanosine + Phosphate | cytosol | 3.1.3.5 | WP_093211704.1 or WP_093214005.1 | -
Pyrimidine-nucleoside phosphorylase (uracil) | Phosphate + Uridine <=> Alpha-D-Ribose 1-phosphate + Uracil | cytosol | 2.4.2.3 | WP_093210301.1 | -
Uracil phosphoribosyltransferase | 5-Phospho-alpha-D-ribose 1-diphosphate + Uracil => Diphosphate + UMP | cytosol | 2.4.2.9 | WP_093210875.1 or WP_093213699.1 | -
5'-nucleotidase (UMP) | H2O + UMP => Phosphate + Uridine | cytosol | 3.1.3.5 | WP_093211704.1 or WP_093211800.1 or WP_093214005.1 or WP_093214479.1 | -
Uridine kinase  ATPUridine | ATP + Uridine => ADP + H+ + UMP | cytosol | 2.7.1.48 | WP_093216809.1 | -
UMP kinase | ATP + UMP <=> ADP + UDP | cytosol | 2.7.4.4 | WP_093210347.1 or WP_093210690.1 | -
Uridine kinase (GTP:Uridine) | GTP + Uridine => GDP + H+ + UMP | cytosol | 2.7.1.48 | WP_093211417.1 or WP_093216809.1 | -
Xanthine phosphoribosyltransferase | 5-Phospho-alpha-D-ribose 1-diphosphate + Xanthine => Diphosphate + Xanthosine 5'-phosphate | cytosol | 2.4.2.8 | WP_093212616.1 | -
5'-nucleotidase (XMP) | H2O + Xanthosine 5'-phosphate => Phosphate + Xanthosine | cytosol | 3.1.3.5 | WP_093211704.1 or WP_093214005.1 | -
Cytosine deaminase | Cytosine + H+ + H2O => Ammonium + Uracil | cytosol | 3.5.4.1 | WP_093211423.1 | -
Cytidylate kinase (CMP) | ATP + CMP <=> ADP + CDP | cytosol | 2.7.4.25 | WP_093210347.1 | -
Nucleoside-diphosphate kinase (ATP:CDP) | ATP + CDP <=> ADP + CTP | cytosol | 2.7.4.6 | WP_093210364.1 | -
Nucleoside-triphosphatase (CTP) | CTP + H2O => CDP + H+ + Phosphate | cytosol | 3.6.1.5 | WP_093210831.1 | -
Ribonucleoside-diphosphate reductase (CDP) | CDP + Reduced thioredoxin => DCDP + H2O + Oxidized thioredoxin | cytosol | 1.17.4.1 | WP_093217090.1 or (WP_093215145.1 and WP_093215148.1) | -
Cytidylate kinase (dCMP) | ATP + DCMP <=> ADP + DCDP | cytosol | 2.7.4.25 | WP_093210347.1 | -
Nucleoside-diphosphate kinase (ATP:dCDP) | ATP + DCDP <=> ADP + DCTP | cytosol | 2.7.4.6 | WP_093210364.1 | -
Nucleoside triphosphate pyrophosphorylase (dctp) | DCTP + H2O => DCMP + H+ + Diphosphate | cytosol | 3.6.1.65 | WP_093217537.1 | -
5'-nucleotidase (dCMP) | DCMP + H2O => Deoxycytidine + Phosphate | cytosol | 3.1.3.89 | WP_093214005.1 | -
Deoxycytidine deaminase | Deoxycytidine + H+ + H2O => Deoxyuridine + Ammonium | cytosol | 3.5.4.5 | WP_093210403.1 | -
Deoxyuridine kinase (ATP:Deoxyuridine) | ATP + Deoxyuridine => ADP + DUMP + H+ | cytosol | 2.7.1.21 | WP_093213734.1 | -
5'-nucleotidase (dUMP) | DUMP + H2O => Deoxyuridine + Phosphate | cytosol | 3.1.3.89 | WP_093211800.1 or WP_093214005.1 or WP_093214479.1 | -
Thymidylate synthase | DUMP + 5,10-Methylenetetrahydrofolate => 7,8-Dihydrofolate + DTMP | cytosol | 2.1.1.45 | WP_093210286.1 or WP_093210420.1 | -
DTMP kinase | ATP + DTMP <=> ADP + DTDP | cytosol | 2.7.4.9 | WP_093217389.1 | -
Nucleoside-diphosphate kinase (ATP:dTDP) | ATP + DTDP <=> ADP + DTTP | cytosol | 2.7.4.6 | WP_093210364.1 | -
Nucleoside triphosphate pyrophosphorylase (dttp) | DTTP + H2O => DTMP + H+ + Diphosphate | cytosol | 3.6.1.19 | WP_093217537.1 | -
5'-nucleotidase (dTMP) | DTMP + H2O => Phosphate + Thymidine | cytosol | 3.1.3.89 | WP_093211800.1 or WP_093214005.1 or WP_093214479.1 | -
Thymidine kinase (ATP:thymidine) | ATP + Thymidine => ADP + DTMP + H+ | cytosol | 2.7.1.21 | WP_093213734.1 | -
Uridylate kinase (dUMP) | ATP + DUMP <=> ADP + DUDP | cytosol | 2.7.4.9 | WP_093210347.1 or WP_093210690.1 or WP_093217389.1 | -
Nucleoside-diphosphate kinase (ATP:dUDP) | ATP + DUDP <=> ADP + DUTP | cytosol | 2.7.4.6 | WP_093210364.1 | -
Nucleoside triphosphate pyrophosphorylase (ctp) | CTP + H2O => CMP + H+ + Diphosphate | cytosol | 3.6.1.8 | WP_093217537.1 | -
Ribonucleoside triphosphate reductase  CTP | CTP + Reduced thioredoxin => DCTP + H2O + Oxidized thioredoxin | cytosol | 1.17.4.2 | WP_093215196.1 | -
Diguanylate cyclase | 2 GTP => 2 Diphosphate + Cyclic diguanosine monophosphate | cytosol | - | WP_093210236.1 or WP_093211100.1 or WP_093211356.1 or WP_093211744.1 or WP_093212764.1 or WP_093215166.1 or WP_093215452.1 or WP_093215489.1 or WP_093215957.1 | -
GTP amine hydrolysis (spontaneous) | GTP + H+ + H2O => Ammonium + XTP | cytosol | - | none (spontaneous) | -
Nucleoside triphosphate pyrophosphorylase (xtp) | H2O + XTP => H+ + Diphosphate + Xanthosine 5'-phosphate | cytosol | 3.6.1.66 | WP_093216011.1 | -
Linear diguanylate phosphodiesterase | H2O + 5-Phosphoguanylyl(3->5)guanosine => 2 GMP + H+ | cytosol | - | - | -
Nucleoside-diphosphate kinase (ATP:GDP) | ATP + GDP <=> ADP + GTP | cytosol | 2.7.4.6 | WP_093210364.1 | -
Nucleoside-diphosphate kinase (ATP:UDP) | ATP + UDP <=> ADP + UTP | cytosol | 2.7.4.6 | WP_093210364.1 | -
Nucleoside triphosphate pyrophosphorylase (utp) | H2O + UTP => H+ + Diphosphate + UMP | cytosol | 3.6.1.8 | WP_093217537.1 | -
Ribonucleoside triphosphate reductase  UTP | Reduced thioredoxin + UTP => DUTP + H2O + Oxidized thioredoxin | cytosol | 1.17.4.2 | WP_093215196.1 | -
Nicotinate-nucleotide adenylyltransferase | ATP + H+ + Nicotinate D-ribonucleotide <=> Deamino-NAD+ + Diphosphate | cytosol | 2.7.7.18 | WP_093216851.1 | -
5'-nucleotidase (CMP) | CMP + H2O => Cytidine + Phosphate | cytosol | 3.1.3.91 | WP_093211704.1 or WP_093214005.1 | -
Cytidine deaminase | Cytidine + H+ + H2O => Ammonium + Uridine | cytosol | 3.5.4.5 | WP_093210403.1 | -
ATP:cytidine 5'-phosphotransferase | ATP + Cytidine => ADP + CMP + H+ | cytosol | 2.7.1.48 | WP_093216809.1 | -
Cytidine kinase (GTP) | Cytidine + GTP => CMP + GDP + H+ | cytosol | 2.7.1.48 | WP_093211417.1 or WP_093216809.1 | -
5'-nucleotidase (AMP) | AMP + H2O => Adenosine + Phosphate | cytosol | 3.1.3.5 | WP_093211704.1 or WP_093214005.1 | -
Adenosine deaminase | Adenosine + H+ + H2O => Inosine + Ammonium | cytosol | 3.5.4.4 | WP_093212636.1 | -
Adenosine kinase | Adenosine + ATP => ADP + AMP + H+ | cytosol | 2.7.1.74 | WP_093214587.1 | -
Nucleoside-triphosphatase (GTP) | GTP + H2O => GDP + H+ + Phosphate | cytosol | 3.6.5.6 | WP_093210831.1 | -
Nucleoside triphosphate pyrophosphorylase (gtp) | GTP + H2O => GMP + H+ + Diphosphate | cytosol | 3.6.1.8 | WP_093217537.1 | -
Nucleoside triphosphate pyrophosphorylase (atp) | ATP + H2O => AMP + H+ + Diphosphate | cytosol | 3.6.1.8 | WP_093217537.1 | -
Ribonucleoside-diphosphate reductase (ADP) | ADP + Reduced thioredoxin => DADP + H2O + Oxidized thioredoxin | cytosol | 1.17.4.1 | WP_093217090.1 or (WP_093215145.1 and WP_093215148.1) | -
Deoxyadenylate kinase | ATP + DAMP <=> ADP + DADP | cytosol | 2.7.4.3 | WP_093210386.1 or WP_093217249.1 | -
Nucleoside-diphosphate kinase (ATP:dADP) | ATP + DADP <=> ADP + DATP | cytosol | 2.7.4.6 | WP_093210364.1 | -
DATP amine hydrolysis (spontaneous) | DATP + H+ + H2O => DITP + Ammonium | cytosol | - | none (spontaneous) | -
Nucleoside triphosphate pyrophosphorylase (ditp) | DITP + H2O => DIMP + H+ + Diphosphate | cytosol | 3.6.1.66 | WP_093216011.1 or WP_093217537.1 | -
5'-nucleotidase (dIMP) | DIMP + H2O => Deoxyinosine + Phosphate | cytosol | - | - | -
Nucleoside triphosphate pyrophosphorylase (datp) | DATP + H2O => DAMP + H+ + Diphosphate | cytosol | 3.6.1.19 | WP_093217537.1 | -
5'-nucleotidase (dAMP) | DAMP + H2O => Deoxyadenosine + Phosphate | cytosol | 3.1.3.89 | WP_093214005.1 | -
Deoxyadenosine deaminase | Deoxyadenosine + H+ + H2O => Deoxyinosine + Ammonium | cytosol | 3.5.4.4 | WP_093212636.1 | -
Ribonucleoside-diphosphate reductase (GDP) | GDP + Reduced thioredoxin => DGDP + H2O + Oxidized thioredoxin | cytosol | 1.17.4.1 | WP_093217090.1 or (WP_093215145.1 and WP_093215148.1) | -
Deoxyguanylate kinase (dGMP:ATP) | ATP + DGMP <=> ADP + DGDP | cytosol | 2.7.4.8 | WP_093210847.1 | -
Nucleoside-diphosphate kinase (ATP:dGDP) | ATP + DGDP <=> ADP + DGTP | cytosol | 2.7.4.6 | WP_093210364.1 | -
Nucleoside triphosphate pyrophosphorylase (dgtp) | DGTP + H2O => DGMP + H+ + Diphosphate | cytosol | 3.6.1.19 | WP_093217537.1 | -
5'-nucleotidase (dGMP) | DGMP + H2O => Deoxyguanosine + Phosphate | cytosol | 3.1.3.89 | WP_093214005.1 | -
Ribonucleoside-diphosphate reductase (UDP) | Reduced thioredoxin + UDP => DUDP + H2O + Oxidized thioredoxin | cytosol | 1.17.4.1 | WP_093217090.1 or (WP_093215145.1 and WP_093215148.1) | -
Ribonucleoside triphosphate reductase  ATP | ATP + Reduced thioredoxin => DATP + H2O + Oxidized thioredoxin | cytosol | 1.17.4.2 | WP_093215196.1 | -
Ribonucleoside triphosphate reductase  GTP | GTP + Reduced thioredoxin => DGTP + H2O + Oxidized thioredoxin | cytosol | 1.17.4.2 | WP_093215196.1 | -